One subsystem of EMBL GEMs Buchnera aphidicola Cinara tujafilina, a genome-scale metabolic model of Buchnera aphidicola Cinara tujafilina: 5 reactions and 5 genes.
The model file names no subsystems; reactions are grouped by the subsystem or pathway that their identifiers have in BiGG, VMH, KEGG or MetaCyc, so a group may be only a fragment of its pathway.

- H2O + L-Prolinylglycine => Glycine + L-Proline in the cytosol. Aminopeptidase (pro-gly), encoded by WP_041750166.1.
- 2 ATP + L-Glutamine + H2O + Bicarbonate => 2 ADP + Carbamoyl phosphate + L-Glutamate + 2 H+ + Phosphate in the cytosol. Carbamoyl-phosphate synthase (glutamine-hydrolysing) (EC 6.3.5.5), encoded by WP_041750157.1.
- Carbamoyl phosphate + Ornithine <=> L-Citrulline + H+ + Phosphate in the cytosol. Ornithine carbamoyltransferase (EC 2.1.3.3), encoded by WP_013877957.1.
- L-Aspartate + ATP + L-Citrulline => AMP + N(omega)-(L-Arginino)succinate + H+ + Diphosphate in the cytosol. Argininosuccinate synthase (EC 6.3.4.5), encoded by WP_013877763.1 or WP_041750150.1.
- N(omega)-(L-Arginino)succinate <=> L-Arginine + Fumarate in the cytosol. Argininosuccinate lyase (EC 4.3.2.1), encoded by WP_041750150.1.

Subsystem: Arginine and proline metabolism